Organism: Magnolia biondii
Source: MapMan bin assignment (PLAZA 5.0)

Genes assigned to this bin (2):
- MBI09_g12804_MAGBIO
- MBI14_g08214_MAGBIO

MapMan bin: Chromatin organisation > post-translational histone modification > histone acetylation > NuA4 histone acetyltransferase complex > assembly platform > assembly platform component TRA1
Identifier: 12.3.1.1.2.2
Parent bin: Chromatin organisation > post-translational histone modification > histone acetylation > NuA4 histone acetyltransferase complex > assembly platform
